Glycerophospholipid metabolism in Methanobacterium lacus

Class: Membrane lipid metabolism. Proteins placed by automatic annotation (unreviewed entries).

Member: geranylgeranylglycerol-phosphate geranylgeranyltransferase (EC 2.5.1.42). Genes: Metbo_0516 (F0T9M0)
  sn-3-O-(geranylgeranyl)glycerol 1-phosphate + (2E,6E,10E)-geranylgeranyl diphosphate = 2,3-bis-O-(geranylgeranyl)-sn-glycerol 1-phosphate + diphosphate [RHEA:18109]
Member: sn-glycerol-1-phosphate dehydrogenase (EC 1.1.1.261). Genes: egsA (Metbo_1015, F0TCI5)
  sn-glycerol 1-phosphate + NADP(+) = dihydroxyacetone phosphate + NADPH + H(+) [RHEA:21416]
  sn-glycerol 1-phosphate + NAD(+) = dihydroxyacetone phosphate + NADH + H(+) [RHEA:21412]
Member: phosphoglycerol geranylgeranyltransferase (EC 2.5.1.41). Genes: Metbo_2269 (F0TCU3)
  sn-glycerol 1-phosphate + (2E,6E,10E)-geranylgeranyl diphosphate = sn-3-O-(geranylgeranyl)glycerol 1-phosphate + diphosphate [RHEA:23404]
Member: CDP-2,3-bis-(O-geranylgeranyl)-sn-glycerol synthase (EC 2.7.7.67). Genes: carS (Metbo_1947, F0TB21)
  2,3-bis-O-(geranylgeranyl)-sn-glycerol 1-phosphate + CTP + H(+) = CDP-2,3-bis-O-(geranylgeranyl)-sn-glycerol + diphosphate [RHEA:25690]
Member. Genes: Metbo_0471 (F0T9H5)
  a 2,3-bis-O-phytanyl-sn-glycerol 1-phospholipid + 8 A = a 2,3-bis-O-(geranylgeranyl)-sn-glycerol 1-phospholipid + 8 AH2 [RHEA:64376]
  CDP-2,3-bis-O-(geranylgeranyl)-sn-glycerol + 8 AH2 = CDP-2,3-bis-O-(phytanyl)-sn-glycerol + 8 A [RHEA:84207]
  archaetidylserine + 8 AH2 = 2,3-bis-O-phytanyl-sn-glycero-3-phospho-L-serine + 8 A [RHEA:84215]
  2,3-bis-O-(phytanyl)-sn-glycerol 1-phosphate + 8 A = 2,3-bis-O-(geranylgeranyl)-sn-glycerol 1-phosphate + 8 AH2 [RHEA:64368]
Member. Genes: Metbo_2033 (F0TBI3)
  a 2,3-bis-O-phytanyl-sn-glycerol 1-phospholipid + 8 A = a 2,3-bis-O-(geranylgeranyl)-sn-glycerol 1-phospholipid + 8 AH2 [RHEA:64376]
  archaetidylserine + 8 AH2 = 2,3-bis-O-phytanyl-sn-glycero-3-phospho-L-serine + 8 A [RHEA:84215]
  CDP-2,3-bis-O-(geranylgeranyl)-sn-glycerol + 8 AH2 = CDP-2,3-bis-O-(phytanyl)-sn-glycerol + 8 A [RHEA:84207]
  2,3-bis-O-(phytanyl)-sn-glycerol 1-phosphate + 8 A = 2,3-bis-O-(geranylgeranyl)-sn-glycerol 1-phosphate + 8 AH2 [RHEA:64368]
